Organism: Secale cereale
Source: MapMan bin assignment (PLAZA 5.0)

Genes assigned to this bin (1):
- GWHGASIY008494

MapMan bin: Cell cycle organisation > mitosis and meiosis > meiotic recombination > meiotic double strand break initiation > accessory protein (PRD1/MEI1)
Identifier: 13.3.5.2.2
Parent bin: Cell cycle organisation > mitosis and meiosis > meiotic recombination > meiotic double strand break initiation
